MapMan bin: Protein modification > acetylation > NatA N-terminal acetylase complex > auxiliary component NAA15
Species: Marchantia polymorpha
Database: MapMan bin assignment (PLAZA 5.0)
Identifier: 18.2.1.2
Parent bin: Protein modification > acetylation > NatA N-terminal acetylase complex

Genes assigned to this bin (1):
- Mapoly0079s0051
